L-proline degradation into L-glutamate in Haloechinothrix halophila YIM 93223

Class: Amino-acid degradation. Proteins placed by automatic annotation (unreviewed entries).

Sub-pathway: L-glutamate from L-proline
Step 1 of 2: proline dehydrogenase (EC 1.5.5.2). Genes: AmyhaDRAFT_0291 (W9DT07)
  L-proline + a quinone = (S)-1-pyrroline-5-carboxylate + a quinol + H(+) [RHEA:23784]
